MapMan bin: Protein modification > disulfide bond formation > chloroplast
Species: Chondrus crispus
Database: MapMan bin assignment (Mercator4 X4, Ensembl Plants 39)
Identifier: 18.4.2
Parent bin: Protein modification > disulfide bond formation
Child terms with annotated genes: Protein modification > disulfide bond formation > chloroplast > thiol-disulfide oxidoreductase (LTO1) (1)

Protein modification > disulfide bond formation > chloroplast > thiol-disulfide oxidoreductase (LTO1) (1):
CHC_T00002659001
